A KEGG organism pathway
Organism: Litorilituus sediminis (Prokaryotes > Bacteria > other Gammaproteobacteria > Litorilituus)
Genes are placed on KEGG's reference pathway by orthology. The organism may not use every step.
Only part of this genome's gene assignments is listed here.

## Genes
* EMK97_15530: ATP-dependent 6-phosphofructokinase [K00850; EC 2.7.1.11]
* ppk1 (EMK97_16135): polyphosphate kinase 1 [K00937; EC 2.7.4.1]
* pnp (EMK97_03980): polyribonucleotide nucleotidyltransferase [K00962; EC 2.7.7.8]
* pcnB (EMK97_08505): polynucleotide adenylyltransferase PcnB [K00970; EC 2.7.7.19]
* EMK97_15930: phosphopyruvate hydratase [K01689; EC 4.2.1.11]
* rho (EMK97_11100): transcription termination factor Rho [K03628]
* EMK97_08160: ATP-dependent DNA helicase RecQ [K03654; EC 5.6.2.4]
* recQ (EMK97_10990): DNA helicase RecQ [K03654; EC 5.6.2.4]
* rhlB (EMK97_11110): ATP-dependent RNA helicase RhlB [K03732; EC 5.6.2.7]
* dnaK (EMK97_17440): molecular chaperone DnaK [K04043]
* groL (EMK97_08540): chaperonin GroEL [K04077; EC 5.6.1.7]
* EMK97_04885: DEAD/DEAH box helicase [K05592; EC 5.6.2.7]
* EMK97_01615: ribonuclease E [K08300; EC 3.1.26.12]
* EMK97_06720: DEAD/DEAH box helicase [K11927; EC 5.6.2.7]
* EMK97_18735: DEAD/DEAH box helicase [K11927; EC 5.6.2.7]
* EMK97_13090: ribonuclease R [K12573; EC 3.1.13.1]

This pathway is RNA degradation - Litorilituus sediminis.
KEGG pathway lsd03018
Class: Genetic Information Processing > Folding, sorting and degradation

The correct processing, quality control and turnover of cellular RNA molecules are critical to many aspects in the expression of genetic information. In eukaryotes, two major pathways of mRNA decay exist and both pathways are initiated by poly(A) shortening of the mRNA. In the 5' to 3' pathway, this is followed by decapping which then permits the 5' to 3' exonucleolytic degradation of transcripts. In the 3' to 5' pathway, the exosome, a large multisubunit complex, plays a key role. The exosome exists in archaeal cells, too. In bacteria, endoribonuclease E, a key enzyme involved in RNA decay and processing, organizes a protein complex called degradosome. RNase E or R interacts with the phosphate-dependent exoribonuclease polynucleotide phosphorylase, DEAD-box helicases, and additional factors in the RNA-degrading complex.
